EMBL GEMs Chryseobacterium vrystaatense LMG 22846: Folate Metabolism
Organism: Chryseobacterium vrystaatense LMG 22846
11 reactions and 9 genes.
The model file names no subsystems; reactions are grouped by the subsystem or pathway that their identifiers have in BiGG, VMH, KEGG or MetaCyc, so a group may be only a fragment of its pathway.

1. Alkaline phosphatase  Dihydroneopterin, EC 3.1.3.1
   2-Amino-4-hydroxy-6-(erythro-1,2,3-trihydroxypropyl)dihydropteridine triphosphate + 3 H2O → Dihydroneopterin + 2 H+ + 3 Phosphate  (cytosol)
   Genes: WP_034744884.1 or WP_034746411.1

2. Dihydrofolate reductase
   7,8-Dihydrofolate + NADP+ ⇌ NADPH + Folate  (cytosol)
   Genes: WP_034742490.1

3. Glycolaldehyde dehydrogenase, EC 1.2.1.21
   Glycolaldehyde + H2O + NAD+ → Glycolate + 2 H+ + NADH  (cytosol)
   Genes: WP_034745197.1

4. 2-amino-4-hydroxy-6-hydroxymethyldihydropteridine diphosphokinase
   ATP + 2 Amino 4 hydroxy 6 hydroxymethyl 7 8 dihydropteridine → AMP + H+ + 2 Amino 4 hydroxy 6 hydroxymethyl 7 8 dihydropteridine diphosphate  (cytosol)
   Genes: WP_034749057.1

5. Dihydropteroate synthase, EC 2.5.1.15
   4-Aminobenzoate + 2 Amino 4 hydroxy 6 hydroxymethyl 7 8 dihydropteridine diphosphate → Dihydropteroate + Diphosphate  (cytosol)
   Genes: WP_084694520.1

6. Methylenetetrahydrofolate dehydrogenase (NADP), EC 1.5.1.5
   5,10-Methylenetetrahydrofolate + NADP+ ⇌ 5,10-Methenyltetrahydrofolate + NADPH  (cytosol)
   Genes: WP_034701320.1

7. Methenyltetrahydrofolate cyclohydrolase, EC 3.5.4.9
   H2O + 5,10-Methenyltetrahydrofolate ⇌ 10-Formyltetrahydrofolate + H+  (cytosol)
   Genes: WP_034701320.1

8. Tetrahydrofolate aminomethyltransferase, EC 2.1.2.10
   H2O + 5,10-Methenyltetrahydrofolate → 5-Formyltetrahydrofolate + H+  (cytosol)
   Genes: WP_034748140.1

9. Aminomethyltransferase, EC 2.1.2.10
   5-Formyltetrahydrofolate + H+ → H2O + 5,10-Methenyltetrahydrofolate  (cytosol)
   Genes: WP_034740439.1

10. 5 formethyltetrahydrofolate cyclo ligase, EC 6.3.3.2
   5-Formyltetrahydrofolate + ATP → ADP + 5,10-Methenyltetrahydrofolate + Phosphate  (cytosol)
   Genes: WP_034740439.1

11. 5,10-methylenetetrahydrofolate reductase (NADH), EC 1.5.1.20
   H+ + 5,10-Methylenetetrahydrofolate + NADH → 5-Methyltetrahydrofolate + NAD+  (cytosol)